Arginine biosynthesis in Sinorhizobium meliloti 1021

Genome GCF_000006965.1 (Alphaproteobacteria); 12 of 12 orthologous groups present.

- ArgA, N-acetylglutamate synthase (COG1246; EC 2.3.1.1): SM_RS07305 (WP_010969220.1, 156 aa)
  L-glutamate + acetyl-CoA = N-acetyl-L-glutamate + CoA + H(+)
- ArgJ, Glutamate N-acetyltransferase (ornithine transacetylase) (COG1364; EC 2.3.1.1;EC 2.3.1.35): SM_RS13450 (WP_010970084.1, 413 aa)
  L-glutamate + acetyl-CoA = N-acetyl-L-glutamate + CoA + H(+); N(2)-acetyl-L-ornithine + L-glutamate = N-acetyl-L-glutamate + L-ornithine
- ArgB, N-acetylglutamate kinase (COG0548; EC 2.7.2.8): SM_RS02235 (WP_010968575.1, 295 aa)
  N-acetyl-L-glutamate + ATP = N-acetyl-L-glutamyl 5-phosphate + ADP
- ArgC, N-acetyl-gamma-glutamylphosphate reductase (COG0002; EC 1.2.1.38): SM_RS06310 (WP_010969129.1, 310 aa)
  N-acetyl-L-glutamate 5-semialdehyde + phosphate + NADP(+) = N-acetyl-L-glutamyl 5-phosphate + NADPH + H(+)
- ArgD, Acetylornithine aminotransferase (COG0160; EC 2.6.1.11): SM_RS13235 (WP_010970057.1, 437 aa), SM_RS13800 (WP_010970137.1, 1017 aa), SM_RS13810 (WP_014529882.1, 976 aa), SM_RS21330 (WP_010975708.1, 422 aa), SM_RS22500 (WP_010975932.1, 1008 aa), SM_RS29540 (WP_010967935.1, 438 aa), SM_RS31005 (WP_010968201.1, 470 aa)
  N(2)-acetyl-L-ornithine + 2-oxoglutarate = N-acetyl-L-glutamate 5-semialdehyde + L-glutamate
- ArgD, Acetylornithine aminotransferase (COG4992; EC 2.6.1.11;EC 2.6.1.17): SM_RS02640 (WP_010968636.1, 399 aa)
  N(2)-acetyl-L-ornithine + 2-oxoglutarate = N-acetyl-L-glutamate 5-semialdehyde + L-glutamate; N-succinyl-(2S,6S)-2,6-diaminopimelate + 2-oxoglutarate = (S)-2-succinylamino-6-oxoheptanedioate + L-glutamate
- ArgE, Acetylornithine deacetylase (COG0624; EC 3.5.1.16): SM_RS00915 (WP_010968407.1, 464 aa), SM_RS02165 (WP_010968566.1, 397 aa), SM_RS12555 (WP_010969946.1, 416 aa), SM_RS23240 (WP_010976085.1, 414 aa), SM_RS29745 (WP_010967970.1, 374 aa)
  N(2)-acetyl-L-ornithine + H2O = L-ornithine + acetate
- CarA, Carbamoylphosphate synthase small subunit (COG0505; EC 6.3.5.5): SM_RS11905 (WP_010969856.1, 401 aa)
  hydrogencarbonate + L-glutamine + 2 ATP + H2O = carbamoyl phosphate + L-glutamate + 2 ADP + phosphate + 2 H(+)
- CarB, Carbamoylphosphate synthase large subunit (COG0458; EC 6.3.5.5): SM_RS08035 (WP_010969315.1, 1163 aa), SM_RS20750 (WP_003536050.1, 330 aa)
  hydrogencarbonate + L-glutamine + 2 ATP + H2O = carbamoyl phosphate + L-glutamate + 2 ADP + phosphate + 2 H(+)
- ArgF, Ornithine carbamoyltransferase (COG0078; EC 2.1.3.3): SM_RS02645 (WP_010968637.1, 303 aa), SM_RS26600 (WP_010967360.1, 334 aa)
  carbamoyl phosphate + L-ornithine = L-citrulline + phosphate + H(+)
- ArgG, Argininosuccinate synthase (COG0137; EC 6.3.4.5): SM_RS16460 (WP_003529681.1, 405 aa)
  L-citrulline + L-aspartate + ATP = 2-(N(omega)-L-arginino)succinate + AMP + diphosphate + H(+)
- ArgH, Argininosuccinate lyase (COG0165; EC 4.3.2.1): SM_RS13570 (WP_010970100.1, 467 aa), SM_RS20475 (WP_010975548.1, 488 aa)
  2-(N(omega)-L-arginino)succinate = fumarate + L-arginine
